Acarbose and validamycin biosynthesis - Ichthyobacterium seriolicida
KEGG pathway ise00525
Organism: Ichthyobacterium seriolicida (Prokaryotes > Bacteria > Bacteroidota > Ichthyobacterium)
The steps and any description are KEGG's general ones. This genome's genes are matched to them by orthology.
Only part of this genome's gene assignments is listed here.
Class: Metabolism > Biosynthesis of other secondary metabolites

Reactions
* D-Glucose 1-phosphate => dTDP-glucose. dTTP + D-Glucose 1-phosphate <=> Diphosphate + dTDP-glucose (R02328, EC 2.7.7.24). Catalysed by glucose-1-phosphate thymidylyltransferase: JBKA6_1393.
* dTDP-glucose => dTDP-4-oxo-6-deoxy-D-glucose. dTDP-glucose <=> dTDP-4-oxo-6-deoxy-D-glucose + H2O (R06513, EC 4.2.1.46). Catalysed by dTDP-glucose 4,6-dehydratase: JBKA6_1009.
